Pathway: Glycolysis / Gluconeogenesis - Brettanomyces nanus
KEGG pathway bnn00010
Organism: Brettanomyces nanus (Eukaryotes > Fungi > Ascomycetes > Pichiomycetes)
The steps and any description are KEGG's general ones. This genome's genes are matched to them by orthology.
Class: Metabolism > Carbohydrate metabolism

Glycolysis (Embden-Meyerhof pathway), glucose => pyruvate (module M00001, complete in this genome)
(1) alpha-D-Glucose => alpha-D-Glucose 6-phosphate. ATP + alpha-D-Glucose <=> ADP + alpha-D-Glucose 6-phosphate (R01786, EC 2.7.1.1). Catalysed by hexokinase: FOA43_003183, FOA43_003595, FOA43_001978.
(2) alpha-D-Glucose 6-phosphate <=> D-Fructose 6-phosphate (R13199, EC 5.3.1.9). Catalysed by glucose-6-phosphate isomerase: PGI1 (FOA43_000317).
(3) D-Fructose 6-phosphate => D-Fructose 1,6-bisphosphate. ATP + D-Fructose 6-phosphate <=> ADP + D-Fructose 1,6-bisphosphate (R00756, EC 2.7.1.11). Catalysed by 6-phosphofructokinase 1: FOA43_004234, PFK2 (FOA43_002054).
(4) D-Fructose 1,6-bisphosphate <=> Glycerone phosphate + D-Glyceraldehyde 3-phosphate (R01068, EC 4.1.2.13). Catalysed by fructose-bisphosphate aldolase, class II: FBA1 (FOA43_002344).
(5) Glycerone phosphate <=> D-Glyceraldehyde 3-phosphate. D-Glyceraldehyde 3-phosphate <=> Glycerone phosphate (R01015, EC 5.3.1.1). Catalysed by triosephosphate isomerase (TIM): TPI1 (FOA43_000729).
(6) D-Glyceraldehyde 3-phosphate <=> 3-Phospho-D-glyceroyl phosphate. D-Glyceraldehyde 3-phosphate + Orthophosphate + NAD+ <=> 3-Phospho-D-glyceroyl phosphate + NADH + H+ (R01061, EC 1.2.1.12). Catalysed by glyceraldehyde 3-phosphate dehydrogenase (phosphorylating): FOA43_000105.
(7) 3-Phospho-D-glyceroyl phosphate <=> 3-Phospho-D-glycerate. ATP + 3-Phospho-D-glycerate <=> ADP + 3-Phospho-D-glyceroyl phosphate (R01512, EC 2.7.2.3). Catalysed by phosphoglycerate kinase: PGK1 (FOA43_000138).
(8) 3-Phospho-D-glycerate <=> 2-Phospho-D-glycerate. 2-Phospho-D-glycerate <=> 3-Phospho-D-glycerate (R01518, EC 5.4.2.11). Catalysed by 2,3-bisphosphoglycerate-dependent phosphoglycerate mutase: GPM1 (FOA43_004761), FOA43_001247; 2,3-bisphosphoglycerate-dependent phosphoglycerate mutase: FOA43_003419.
(9) 2-Phospho-D-glycerate <=> Phosphoenolpyruvate. 2-Phospho-D-glycerate <=> Phosphoenolpyruvate + H2O (R00658, EC 4.2.1.11). Catalysed by enolase 1/2/3: ENO1 (FOA43_004398).
(10) Phosphoenolpyruvate => Pyruvate. ATP + Pyruvate <=> ADP + Phosphoenolpyruvate (R00200, EC 2.7.1.40). Catalysed by pyruvate kinase: PYK1 (FOA43_002091).

Gluconeogenesis, oxaloacetate => fructose-6P (module M00003, complete in this genome)
(1) Oxaloacetate => Phosphoenolpyruvate. ATP + Oxaloacetate <=> ADP + Phosphoenolpyruvate + CO2 (R00341, EC 4.1.1.49). Catalysed by phosphoenolpyruvate carboxykinase (ATP): PCK1 (FOA43_001783).
(2) Phosphoenolpyruvate <=> 2-Phospho-D-glycerate. Reaction R00658 (ENO1), as in step 9 of module M00001.
(3) 2-Phospho-D-glycerate <=> 3-Phospho-D-glycerate. Reaction R01518 (GPM1, FOA43_001247, FOA43_003419), as in step 8 of module M00001.
(4) 3-Phospho-D-glycerate <=> 3-Phospho-D-glyceroyl phosphate. Reaction R01512 (PGK1), as in step 7 of module M00001.
(5) 3-Phospho-D-glyceroyl phosphate <=> D-Glyceraldehyde 3-phosphate. Reaction R01061 (FOA43_000105), as in step 6 of module M00001.
(6) D-Glyceraldehyde 3-phosphate <=> Glycerone phosphate. Reaction R01015 (TPI1), as in step 5 of module M00001.
(7) Glycerone phosphate + D-Glyceraldehyde 3-phosphate <=> D-Fructose 1,6-bisphosphate. Reaction R01068 (FBA1), as in step 4 of module M00001.
(8) D-Fructose 1,6-bisphosphate => D-Fructose 6-phosphate. D-Fructose 1,6-bisphosphate + H2O <=> D-Fructose 6-phosphate + Orthophosphate (R00762, EC 3.1.3.11). Catalysed by fructose-1,6-bisphosphatase I: FBP1 (FOA43_001100).

Pyruvate oxidation, pyruvate => acetyl-CoA (module M00307, complete in this genome)
(1) Pyruvate + Thiamin diphosphate => 2-(alpha-Hydroxyethyl)thiamine diphosphate. Pyruvate + Thiamin diphosphate <=> 2-(alpha-Hydroxyethyl)thiamine diphosphate + CO2 (R00014, EC 1.2.4.1, 4.1.1.1). Catalysed by pyruvate dehydrogenase E1 component subunit alpha: PDA1 (FOA43_001853); pyruvate dehydrogenase E1 component subunit beta: PDB1 (FOA43_000168); pyruvate decarboxylase: FOA43_003671.
(2) 2-(alpha-Hydroxyethyl)thiamine diphosphate + Enzyme N6-(lipoyl)lysine <=> [Dihydrolipoyllysine-residue acetyltransferase] S-acetyldihydrolipoyllysine + Thiamin diphosphate (R03270, EC 1.2.4.1). Catalysed by pyruvate dehydrogenase E1 component subunit alpha: PDA1; pyruvate dehydrogenase E1 component subunit beta: PDB1.
(3) [Dihydrolipoyllysine-residue acetyltransferase] S-acetyldihydrolipoyllysine <=> Acetyl-CoA + Enzyme N6-(dihydrolipoyl)lysine. Acetyl-CoA + Enzyme N6-(dihydrolipoyl)lysine <=> CoA + [Dihydrolipoyllysine-residue acetyltransferase] S-acetyldihydrolipoyllysine (R02569, EC 2.3.1.12). Catalysed by pyruvate dehydrogenase E2 component (dihydrolipoyllysine-residue acetyltransferase): FOA43_004796.
* Alternative to steps 1-3: Pyruvate => Acetyl-CoA. Pyruvate + CoA + NAD+ <=> Acetyl-CoA + CO2 + NADH + H+ (R00209, EC 1.2.1.104). Catalysed by pyruvate dehydrogenase E1 component subunit alpha: PDA1; pyruvate dehydrogenase E1 component subunit beta: PDB1; dihydrolipoyl dehydrogenase: LPD1 (FOA43_001580); pyruvate dehydrogenase E2 component (dihydrolipoyllysine-residue acetyltransferase): FOA43_004796.
(4) Enzyme N6-(dihydrolipoyl)lysine <=> Enzyme N6-(lipoyl)lysine. Enzyme N6-(dihydrolipoyl)lysine + NAD+ <=> Enzyme N6-(lipoyl)lysine + NADH + H+ (R07618, EC 1.8.1.4). Catalysed by dihydrolipoyl dehydrogenase: LPD1.

Further reactions
* alpha-D-Glucose <=> beta-D-Glucose (R01602, EC 5.1.3.3). Catalysed by aldose 1-epimerase: GAL10 (FOA43_002860).
* beta-D-Glucose => beta-D-Glucose 6-phosphate. ATP + beta-D-Glucose <=> ADP + beta-D-Glucose 6-phosphate (R01600, EC 2.7.1.1). Catalysed by hexokinase: FOA43_003183, FOA43_003595, FOA43_001978.
* alpha-D-Glucose 6-phosphate <=> beta-D-Glucose 6-phosphate (R02739, EC 5.1.3.15, 5.3.1.9). Catalysed by glucose-6-phosphate 1-epimerase: FOA43_002828; glucose-6-phosphate isomerase: PGI1.
* alpha-D-Glucose 6-phosphate <=> beta-D-Fructose 6-phosphate (R02740, EC 5.3.1.9). Catalysed by glucose-6-phosphate isomerase: PGI1.
* Acetate => Acetyl-CoA. ATP + Acetate + CoA <=> AMP + Diphosphate + Acetyl-CoA (R00235, EC 6.2.1.1). Catalysed by acetyl-CoA synthetase: ACS2 (FOA43_000964), ACS1_1 (FOA43_001411), ACS1_2 (FOA43_001412).
* 2-(alpha-Hydroxyethyl)thiamine diphosphate => Acetaldehyde. Acetaldehyde + Thiamin diphosphate <=> 2-(alpha-Hydroxyethyl)thiamine diphosphate (R00755, EC 4.1.1.1). Catalysed by pyruvate decarboxylase: FOA43_003671.
* Acetaldehyde <=> Acetate. Acetaldehyde + NAD+ + H2O <=> Acetate + NADH + H+ (R00710, EC 1.2.1.3). Catalysed by aldehyde dehydrogenase (NAD+): ALD4 (FOA43_004368), FOA43_000389, FOA43_001185, FOA43_001480, FOA43_001655, FOA43_001997.
* Ethanol <=> Acetaldehyde. Ethanol + NADP+ <=> Acetaldehyde + NADPH + H+ (R00746, EC 1.1.1.2). Catalysed by alcohol dehydrogenase (NADP+): FOA43_002651, FOA43_000326, FOA43_001425, FOA43_001956.
* Ethanol <=> Acetaldehyde. Ethanol + NAD+ <=> Acetaldehyde + NADH + H+ (R00754, EC 1.1.1.1). Catalysed by S-(hydroxymethyl)glutathione dehydrogenase / alcohol dehydrogenase: FLD1 (FOA43_004474); alcohol dehydrogenase, propanol-preferring: ADH4_2 (FOA43_003441), ADH1_1 (FOA43_001284), ADH1_2 (FOA43_001966), ADH4_1 (FOA43_002345).
* D-Glucose 1-phosphate <=> alpha-D-Glucose 6-phosphate (R00959, EC 5.4.2.2). Catalysed by phosphoglucomutase: PGM2 (FOA43_000505), FOA43_000855.

Modules complete in this genome
* Glycolysis, core module involving three-carbon compounds (M00002)
* Gluconeogenesis, oxaloacetate => fructose-6P (M00003)
* Glycolysis (Embden-Meyerhof pathway), glucose => pyruvate (M00001)
* Pyruvate oxidation, pyruvate => acetyl-CoA (M00307)
